A KEGG organism pathway
Organism: Klebsiella huaxiensis (Prokaryotes > Bacteria > Enterobacteria > Klebsiella)
Derived from the reference map by orthology, which does not show that the pathway is active here.

[Reaction sequence 1]
1. Malonyl-[acyl-carrier protein] => Malonyl-[acp] methyl ester. S-Adenosyl-L-methionine + Malonyl-[acyl-carrier protein] <=> S-Adenosyl-L-homocysteine + Malonyl-[acp] methyl ester (R09543, EC 2.1.1.197). Catalysed by malonyl-CoA O-methyltransferase: bioC (DA718_19330).
2. Malonyl-[acp] methyl ester => 3-Ketoglutaryl-[acp] methyl ester. Malonyl-[acp] methyl ester + Malonyl-[acyl-carrier protein] <=> 3-Ketoglutaryl-[acp] methyl ester + CO2 + Acyl-carrier protein (R10115, EC 2.3.1.179, 2.3.1.41). Catalysed by 3-oxoacyl-[acyl-carrier-protein] synthase I: DA718_01780, DA718_08185; 3-oxoacyl-[acyl-carrier-protein] synthase II: DA718_01765, DA718_06090, fabF (DA718_17210).
3. 3-Ketoglutaryl-[acp] methyl ester => 3-Hydroxyglutaryl-[acp] methyl ester. 3-Ketoglutaryl-[acp] methyl ester + NADPH + H+ <=> 3-Hydroxyglutaryl-[acp] methyl ester + NADP+ (R10116, EC 1.1.1.100). Catalysed by 3-oxoacyl-[acyl-carrier protein] reductase: fabG (DA718_01770), DA718_06105, DA718_09610, DA718_10390, DA718_14710, fabG (DA718_17220), DA718_25255.
4. 3-Hydroxyglutaryl-[acp] methyl ester => Enoylglutaryl-[acp] methyl ester. 3-Hydroxyglutaryl-[acp] methyl ester <=> Enoylglutaryl-[acp] methyl ester + H2O (R10117, EC 4.2.1.59). Catalysed by 3-hydroxyacyl-[acyl-carrier-protein] dehydratase: fabZ (DA718_23235).
5. Enoylglutaryl-[acp] methyl ester => Glutaryl-[acp] methyl ester. Enoylglutaryl-[acp] methyl ester + NADPH + H+ <=> Glutaryl-[acp] methyl ester + NADP+ (R10118, EC 1.3.1.10). Catalysed by enoyl-[acyl-carrier protein] reductase I: fabI (DA718_16165).
6. Glutaryl-[acp] methyl ester => 3-Ketopimeloyl-[acp] methyl ester. Glutaryl-[acp] methyl ester + Malonyl-[acyl-carrier protein] <=> 3-Ketopimeloyl-[acp] methyl ester + CO2 + Acyl-carrier protein (R10119, EC 2.3.1.179, 2.3.1.41). Catalysed by 3-oxoacyl-[acyl-carrier-protein] synthase I: DA718_01780, DA718_08185; 3-oxoacyl-[acyl-carrier-protein] synthase II: DA718_01765, DA718_06090, fabF.
7. 3-Ketopimeloyl-[acp] methyl ester => 3-Hydroxypimeloyl-[acp] methyl ester. 3-Ketopimeloyl-[acp] methyl ester + NADPH + H+ <=> 3-Hydroxypimeloyl-[acp] methyl ester + NADP+ (R10120, EC 1.1.1.100). Catalysed by 3-oxoacyl-[acyl-carrier protein] reductase: fabG, DA718_06105, DA718_09610, DA718_10390, DA718_14710, DA718_25255.
8. 3-Hydroxypimeloyl-[acp] methyl ester => Enoylpimeloyl-[acp] methyl ester. 3-Hydroxypimeloyl-[acp] methyl ester <=> Enoylpimeloyl-[acp] methyl ester + H2O (R10121, EC 4.2.1.59). Catalysed by 3-hydroxyacyl-[acyl-carrier-protein] dehydratase: fabZ.
9. Enoylpimeloyl-[acp] methyl ester => Pimeloyl-[acyl-carrier protein] methyl ester. Enoylpimeloyl-[acp] methyl ester + NADPH + H+ <=> Pimeloyl-[acyl-carrier protein] methyl ester + NADP+ (R10122, EC 1.3.1.10). Catalysed by enoyl-[acyl-carrier protein] reductase I: fabI.
10. Pimeloyl-[acyl-carrier protein] methyl ester => Pimeloyl-[acyl-carrier protein]. Pimeloyl-[acyl-carrier protein] methyl ester + H2O <=> Pimeloyl-[acyl-carrier protein] + Methanol (R09725, EC 3.1.1.85). Catalysed by pimeloyl-[acyl-carrier protein] methyl ester esterase: bioH (DA718_01575).

[Reaction sequence 2]
1. Pimeloyl-[acyl-carrier protein] => 8-Amino-7-oxononanoate. Pimeloyl-[acyl-carrier protein] + L-Alanine <=> 8-Amino-7-oxononanoate + Acyl-carrier protein + CO2 (R10124, EC 2.3.1.47). Catalysed by 8-amino-7-oxononanoate synthase: bioF (DA718_19335).
2. New starting compound: Pimeloyl-CoA => 8-Amino-7-oxononanoate. Pimeloyl-CoA + L-Alanine <=> 8-Amino-7-oxononanoate + CoA + CO2 (R03210, EC 2.3.1.47). Catalysed by 8-amino-7-oxononanoate synthase: bioF.
3. 8-Amino-7-oxononanoate => 7,8-Diaminononanoate. S-Adenosyl-L-methionine + 8-Amino-7-oxononanoate <=> S-Adenosyl-4-methylthio-2-oxobutanoate + 7,8-Diaminononanoate (R03231, EC 2.6.1.62). Catalysed by adenosylmethionine---8-amino-7-oxononanoate aminotransferase: DA718_19345.
4. 7,8-Diaminononanoate => Dethiobiotin. ATP + 7,8-Diaminononanoate + CO2 <=> ADP + Orthophosphate + Dethiobiotin (R03182, EC 6.3.3.3). Catalysed by dethiobiotin synthetase: bioD (DA718_13500), bioD (DA718_19325).
5. Dethiobiotin => Biotin. Dethiobiotin + Sulfur donor + 2 S-Adenosyl-L-methionine + 2 e- + 2 H+ <=> Biotin + 2 L-Methionine + 2 5'-Deoxyadenosine (R01078, EC 2.8.1.6). Catalysed by biotin synthase: DA718_19340.

[Further reactions]
- 8-Amino-7-(carboxyamino)nonanoate => Dethiobiotin. 8-Amino-7-(carboxyamino)nonanoate + ATP <=> Dethiobiotin + ADP + Orthophosphate (R12934, EC 6.3.3.3). Catalysed by dethiobiotin synthetase: bioD.
- Biotin => Biotinyl-5'-AMP. ATP + Biotin <=> Diphosphate + Biotinyl-5'-AMP (R01074, EC 6.3.4.15). Catalysed by BirA family transcriptional regulator, biotin operon repressor / biotin---[acetyl-CoA-carboxylase] ligase: birA (DA718_27940).
- Biotinyl-5'-AMP => Holo-[carboxylase]. Biotinyl-5'-AMP + Apo-[carboxylase] <=> AMP + Holo-[carboxylase] (R05145, EC 6.3.4.15). Catalysed by BirA family transcriptional regulator, biotin operon repressor / biotin---[acetyl-CoA-carboxylase] ligase: birA.
- Biotin sulfoxide => Biotin. Biotin sulfoxide + NADPH + H+ <=> Biotin + NADP+ + H2O (R10127, EC 1.-.-.-). Catalysed by biotin/methionine sulfoxide reductase: DA718_01210.

[Other genes on the map]
- DA718_20230: Asp-tRNA(Asn)/Glu-tRNA(Gln) amidotransferase GatCAB subunit

Name of this pathway: Biotin metabolism - Klebsiella huaxiensis
KEGG pathway klw00780
Class: Metabolism > Metabolism of cofactors and vitamins

[Modules complete in this genome]
- Biotin biosynthesis, pimeloyl-ACP/CoA => biotin (M00123)
- Pimeloyl-ACP biosynthesis, BioC-BioH pathway, malonyl-ACP => pimeloyl-ACP (M00572)
